A KEGG organism pathway
Organism: Desulfovectis peckii JCM 17209
Projected from a reference pathway through KEGG orthologs, so not all of it need apply to this organism.
Only part of this genome's gene assignments is listed here.

Reactions:
  UDP-glucose <=> UDP-alpha-D-galactose (R00291, EC 5.1.3.2). Catalysed by UDP-glucose 4-epimerase: galE (JCM17209_22980).

Name of this pathway: Amino sugar and nucleotide sugar metabolism - Desulfovectis peckii JCM 17209
KEGG pathway dpk00520
Class: Metabolism > Glycan biosynthesis and metabolism
